A KEGG organism pathway
Organism: Eggerthella sp. YY7918 (Prokaryotes > Bacteria > Actinomycetota > Eggerthella)
Projected from a reference pathway through KEGG orthologs, so not all of it need apply to this organism.

## Reaction sequence 1 (genes listed for only part of it)
1) Chorismate <=> Isochorismate (R01717, EC 5.4.4.2). Catalysed by menaquinone-specific isochorismate synthase: MenF (EGYY_26930).
2) Isochorismate => 2-Succinyl-5-enolpyruvyl-6-hydroxy-3-cyclohexene-1-carboxylate. Isochorismate + 2-Oxoglutarate <=> 2-Succinyl-5-enolpyruvyl-6-hydroxy-3-cyclohexene-1-carboxylate + CO2 (R08165, EC 2.2.1.9). Catalysed by 2-succinyl-5-enolpyruvyl-6-hydroxy-3-cyclohexene-1-carboxylate synthase: EGYY_26920.
3) 2-Succinyl-5-enolpyruvyl-6-hydroxy-3-cyclohexene-1-carboxylate => (1R,6R)-6-Hydroxy-2-succinylcyclohexa-2,4-diene-1-carboxylate. 2-Succinyl-5-enolpyruvyl-6-hydroxy-3-cyclohexene-1-carboxylate <=> (1R,6R)-6-Hydroxy-2-succinylcyclohexa-2,4-diene-1-carboxylate + Pyruvate (R08166, EC 4.2.99.20). Catalysed by 2-succinyl-6-hydroxy-2,4-cyclohexadiene-1-carboxylate synthase: MhpC (EGYY_26910).
4) (1R,6R)-6-Hydroxy-2-succinylcyclohexa-2,4-diene-1-carboxylate => 2-Succinylbenzoate. Reaction R04031. No gene is listed for this step.
5) 2-Succinylbenzoate => 2-Succinylbenzoyl-CoA. ATP + 2-Succinylbenzoate + CoA <=> AMP + Diphosphate + 2-Succinylbenzoyl-CoA (R04030, EC 6.2.1.26). Catalysed by o-succinylbenzoate---CoA ligase: DgoA (EGYY_26880).
6) 2-Succinylbenzoyl-CoA <=> 1,4-Dihydroxy-2-naphthoyl-CoA. 2-Succinylbenzoyl-CoA <=> 1,4-Dihydroxy-2-naphthoyl-CoA + H2O (R07263, EC 4.1.3.36). Catalysed by naphthoate synthase: MenB (EGYY_26890).
7) 1,4-Dihydroxy-2-naphthoyl-CoA => 1,4-Dihydroxy-2-naphthoate. 1,4-Dihydroxy-2-naphthoyl-CoA + H2O <=> 1,4-Dihydroxy-2-naphthoate + CoA (R07262, EC 3.1.2.28). Catalysed by 1,4-dihydroxy-2-naphthoyl-CoA hydrolase: PaaI (EGYY_07590).
8) 1,4-Dihydroxy-2-naphthoate + all-trans-Polyprenyl diphosphate => Demethylmenaquinol. all-trans-Polyprenyl diphosphate + 1,4-Dihydroxy-2-naphthoate <=> Demethylmenaquinol + Diphosphate + CO2 (R10757, EC 2.5.1.74). Catalysed by 1,4-dihydroxy-2-naphthoate polyprenyltransferase: EGYY_13910.
9) Demethylmenaquinol => Menaquinol. Demethylmenaquinol + S-Adenosyl-L-methionine <=> Menaquinol + S-Adenosyl-L-homocysteine (R09736, EC 2.1.1.163). Catalysed by demethylmenaquinone methyltransferase / 2-methoxy-6-polyprenyl-1,4-benzoquinol methylase: UbiE (EGYY_26510).

## Further reactions
- 2-Methoxy-6-all-trans-polyprenyl-1,4-benzoquinol => 5-Methoxy-2-methyl-3-(all-trans-polyprenyl)benzene-1,4-diol. S-Adenosyl-L-methionine + 2-Methoxy-6-all-trans-polyprenyl-1,4-benzoquinol <=> S-Adenosyl-L-homocysteine + 5-Methoxy-2-methyl-3-(all-trans-polyprenyl)benzene-1,4-diol (R09737, EC 2.1.1.201). Catalysed by demethylmenaquinone methyltransferase / 2-methoxy-6-polyprenyl-1,4-benzoquinol methylase: UbiE.
- 2-Polyprenyl-6-methoxy-1,4-benzoquinone + S-Adenosyl-L-methionine <=> 2-Polyprenyl-3-methyl-6-methoxy-1,4-benzoquinone + S-Adenosyl-L-homocysteine (R08774). Catalysed by demethylmenaquinone methyltransferase / 2-methoxy-6-polyprenyl-1,4-benzoquinol methylase: UbiE.

## Compounds on the reference map, across all species
L-Tyrosine; 4-Hydroxybenzoate; p-Coumaroyl-CoA; Chorismate; Geranyl diphosphate; Geranylgeranyl diphosphate; Ubiquinol; trans-Cinnamate; Homogentisate; 4-Coumarate; Menaquinone; Isochorismate; 3-(4-Hydroxyphenyl)pyruvate; Phylloquinone; alpha-Tocopherol; gamma-Tocopherol; 2-Succinylbenzoate; 4-Hydroxybenzoyl-CoA; 2-Succinylbenzoyl-CoA; Phylloquinol; 1,4-Dihydroxy-2-naphthoate; (R)-3-(4-Hydroxyphenyl)lactate; 4-(beta-D-Glucosyloxy)benzoate; all-trans-Nonaprenyl diphosphate; Phytyl diphosphate; 2-Polyprenylphenol; (1R,6R)-6-Hydroxy-2-succinylcyclohexa-2,4-diene-1-carboxylate; Menaquinol; all-trans-Polyprenyl diphosphate; 4-Hydroxy-3-polyprenylbenzoate; Vitamin K1 epoxide; Spirodilactone; Geranylhydroquinone; 2-Phytyl-1,4-naphthoquinone; delta-Tocopherol; beta-Tocopherol; alpha-Tocotrienol; beta-Tocotrienol; gamma-Tocotrienol; delta-Tocotrienol; 1,4-Dihydroxy-2-naphthoyl-CoA; 2-Methyl-6-phytylquinol; 2,3-Dimethyl-5-phytylquinol; 2-Succinyl-5-enolpyruvyl-6-hydroxy-3-cyclohexene-1-carboxylate; Plastoquinol-9; Futalosine; Dehypoxanthine futalosine; Cyclic dehypoxanthine futalosine; 1,4-Dihydroxy-6-naphthoate; Shikonin; 2-Polyprenyl-6-hydroxyphenol; 2-Polyprenyl-6-methoxyphenol; 3,4-Dihydroxy-5-polyprenylbenzoate; 3-Methoxy-4-hydroxy-5-polyprenylbenzoate; 2-Methyl-6-solanyl-1,4-benzoquinol; Geranyl-hydroxybenzoate; 3''-Hydroxy-geranylhydroquinone; Deoxyshikonin; Dihydroechinofuran; Dihydroshikonofuran; Demethylmenaquinol; 2-Methoxy-6-all-trans-polyprenyl-1,4-benzoquinol; 5-Methoxy-2-methyl-3-(all-trans-polyprenyl)benzene-1,4-diol; 2,3-Epoxymenaquinone; 6-Geranylgeranyl-2-methylbenzene-1,4-diol; 6-Geranylgeranyl-2,3-dimethylbenzene-1,4-diol; 3-[(1-Carboxyvinyl)oxy]benzoate; 6-Amino-6-deoxyfutalosine; Demethylphylloquinol; 3-Demethylubiquinol; 2-Carboxy-1,4-naphthoquinone

The pathway described above: Ubiquinone and other terpenoid-quinone biosynthesis - Eggerthella sp. YY7918
KEGG pathway eyy00130
Class: Metabolism > Metabolism of cofactors and vitamins

Ubiquinone (UQ), also called coenzyme Q, and plastoquinone (PQ) are electron carriers in oxidative phosphorylation and photosynthesis, respectively. The quinoid nucleus of ubiquinone is derived from the shikimate pathway; 4-hydroxybenzoate is directly formed from chorismate in bacteria, while it can be formed from either chorismate or tyrosine in yeast. The following biosynthesis of terpenoid moiety involves reactions of prenylation, decarboxylation, and three hydroxylations alternating with three methylations. The order of these reactions are somewhat different between bacteria and yeast. Phylloquinone (vitamin K1), menaquinone (vitamin K2), and tocopherol (vitamin E) are fat-soluble vitamins. Phylloquinone is a compound present in all photosynthetic plants serving as a cofactor for photosystem I-mediated electron transport. Menaquinone is an obligatory component of the electron-transfer pathway in bacteria.

## Related pathways
- Oxidative phosphorylation; Phenylalanine, tyrosine and tryptophan biosynthesis; Terpenoid backbone biosynthesis
